Regulon: LOC105174075 targets
Species: Sesamum indicum
Database: PlantRegMap
Product: protein ABSCISIC ACID-INSENSITIVE 5
Method: promoter scan with the factor's binding motif, no further support

Genes with the motif in their promoter (886):
LOC105155183, LOC105155263, LOC105155426, LOC105155604, LOC105155609, LOC105155611, LOC105155674, LOC105155697, LOC105155708, LOC105155804, LOC105155826, LOC105155868, LOC105155889, LOC105155952, LOC105155960, LOC105155967, LOC105155976, LOC105155978, LOC105155996, LOC105155997, LOC105156012, LOC105156013, LOC105156055, LOC105156057, LOC105156115,
LOC105156140, LOC105156263, LOC105156273, LOC105156282, LOC105156292, LOC105156327, LOC105156328, LOC105156342, LOC105156343, LOC105156353, LOC105156461, LOC105156488, LOC105156519, LOC105156536, LOC105156574, LOC105156609, LOC105156633, LOC105156691, LOC105156705, LOC105156713, LOC105156769, LOC105156796, LOC105156800, LOC105156835, LOC105156837,
LOC105156848, LOC105156852, LOC105156909, LOC105156921, LOC105156989, LOC105156993, LOC105156998, LOC105157032, LOC105157047, LOC105157071, LOC105157099, LOC105157101, LOC105157123, LOC105157135, LOC105157156, LOC105157158, LOC105157164, LOC105157205, LOC105157230, LOC105157440, LOC105157462, LOC105157592, LOC105157602, LOC105157627, LOC105157628,
LOC105157643, LOC105157694, LOC105157697, LOC105157719, LOC105157730, LOC105157736, LOC105157737, LOC105157751, LOC105157814, LOC105157816, LOC105157863, LOC105157919, LOC105157986, LOC105158024, LOC105158028, LOC105158041, LOC105158046, LOC105158047, LOC105158074, LOC105158082, LOC105158085, LOC105158104, LOC105158171, LOC105158196, LOC105158248,
LOC105158260, LOC105158281, LOC105158293, LOC105158302, LOC105158306, LOC105158318, LOC105158358, LOC105158382, LOC105158450, LOC105158458, LOC105158506, LOC105158523, LOC105158546, LOC105158558, LOC105158580, LOC105158636, LOC105158692, LOC105158748, LOC105158749, LOC105158772, LOC105158815, LOC105158825, LOC105158875, LOC105158877, LOC105158880,
LOC105158917, LOC105158922, LOC105158970, LOC105158991, LOC105159012, LOC105159060, LOC105159090, LOC105159136, LOC105159138, LOC105159168, LOC105159199, LOC105159242, LOC105159296, LOC105159361, LOC105159373, LOC105159424, LOC105159429, LOC105159439, LOC105159480, LOC105159494, LOC105159551, LOC105159552, LOC105159582, LOC105159630, LOC105159647,
LOC105159660, LOC105159684, LOC105159754, LOC105159782, LOC105159813, LOC105159864, LOC105159866, LOC105160043, LOC105160081, LOC105160082, LOC105160092, LOC105160107, LOC105160309, LOC105160338, LOC105160350, LOC105160351, LOC105160357, LOC105160376, LOC105160381, LOC105160385, LOC105160404, LOC105160430, LOC105160434, LOC105160512, LOC105160523,
LOC105160539, LOC105160549, LOC105160562, LOC105160592, LOC105160621, LOC105160640, LOC105160652, LOC105160663, LOC105160678, LOC105160725, LOC105160771, LOC105160786, LOC105160791, LOC105160794, LOC105160795, LOC105160828, LOC105160831, LOC105160853, LOC105160900, LOC105160922, LOC105160941, LOC105160949, LOC105161065, LOC105161084, LOC105161097,
LOC105161110, LOC105161112, LOC105161116, LOC105161144, LOC105161229, LOC105161294, LOC105161295, LOC105161317, LOC105161334, LOC105161340, LOC105161352, LOC105161407, LOC105161417, LOC105161445, LOC105161523, LOC105161593, LOC105161667, LOC105161673, LOC105161703, LOC105161755, LOC105161771, LOC105161812, LOC105161846, LOC105161860, LOC105161868,
LOC105161882, LOC105161883, LOC105161928, LOC105161934, LOC105161950, LOC105161958, LOC105161966, LOC105162007, LOC105162008, LOC105162026, LOC105162039, LOC105162049, LOC105162050, LOC105162090, LOC105162095, LOC105162097, LOC105162120, LOC105162153, LOC105162155, LOC105162181, LOC105162200, LOC105162224, LOC105162288, LOC105162306, LOC105162344,
LOC105162431, LOC105162436, LOC105162495, LOC105162513, LOC105162538, LOC105162557, LOC105162615, LOC105162635, LOC105162673, LOC105162754, LOC105162761, LOC105162769, LOC105162794, LOC105162806, LOC105162812, LOC105162815, LOC105162833, LOC105162864, LOC105162882, LOC105162956, LOC105162960, LOC105162974, LOC105163035, LOC105163057, LOC105163061,
LOC105163062, LOC105163137, LOC105163185, LOC105163186, LOC105163236, LOC105163240, LOC105163274, LOC105163305, LOC105163323, LOC105163347, LOC105163360, LOC105163364, LOC105163376, LOC105163445, LOC105163469, LOC105163517, LOC105163532, LOC105163544, LOC105163612, LOC105163623, LOC105163663, LOC105163685, LOC105163697, LOC105163798, LOC105163806,
LOC105163931, LOC105163934, LOC105164101, LOC105164139, LOC105164148, LOC105164167, LOC105164190, LOC105164202, LOC105164207, LOC105164370, LOC105164383, LOC105164453, LOC105164474, LOC105164488, LOC105164502, LOC105164512, LOC105164527, LOC105164531, LOC105164536, LOC105164546, LOC105164575, LOC105164582, LOC105164596, LOC105164634, LOC105164643,
LOC105164645, LOC105164666, LOC105164708, LOC105164714, LOC105164766, LOC105164774, LOC105164793, LOC105164818, LOC105164833, LOC105164866, LOC105164901, LOC105164942, LOC105164956, LOC105164996, LOC105165036, LOC105165049, LOC105165066, LOC105165074, LOC105165092, LOC105165115, LOC105165191, LOC105165192, LOC105165245, LOC105165265, LOC105165312,
LOC105165314, LOC105165319, LOC105165348, LOC105165368, LOC105165370, LOC105165371, LOC105165528, LOC105165538, LOC105165636, LOC105165723, LOC105165756, LOC105165804, LOC105165831, LOC105165897, LOC105165927, LOC105165942, LOC105165968, LOC105165976, LOC105166041, LOC105166047, LOC105166079, LOC105166113, LOC105166153, LOC105166179, LOC105166233,
LOC105166242, LOC105166244, LOC105166254, LOC105166263, LOC105166323, LOC105166329, LOC105166360, LOC105166395, LOC105166396, LOC105166413, LOC105166430, LOC105166437, LOC105166481, LOC105166485, LOC105166494, LOC105166506, LOC105166509, LOC105166517, LOC105166538, LOC105166582, LOC105166602, LOC105166709, LOC105166722, LOC105166729, LOC105166734,
LOC105166736, LOC105166758, LOC105166764, LOC105166867, LOC105166943, LOC105166968, LOC105166976, LOC105166979, LOC105167003, LOC105167008, LOC105167011, LOC105167013, LOC105167036, LOC105167043, LOC105167048, LOC105167077, LOC105167093, LOC105167139, LOC105167147, LOC105167221, LOC105167225, LOC105167234, LOC105167344, LOC105167367, LOC105167379,
LOC105167384, LOC105167415, LOC105167452, LOC105167477, LOC105167481, LOC105167491, LOC105167562, LOC105167587, LOC105167630, LOC105167652, LOC105167674, LOC105167677, LOC105167711, LOC105167713, LOC105167811, LOC105167816, LOC105167831, LOC105167876, LOC105167997, LOC105168010, LOC105168054, LOC105168069, LOC105168087, LOC105168099, LOC105168102,
LOC105168160, LOC105168175, LOC105168180, LOC105168267, LOC105168301, LOC105168397, LOC105168415, LOC105168478, LOC105168495, LOC105168515, LOC105168539, LOC105168587, LOC105168614, LOC105168662, LOC105168671, LOC105168728, LOC105168776, LOC105168787, LOC105168821, LOC105168860, LOC105168870, LOC105168924, LOC105168975, LOC105168997, LOC105169002,
LOC105169049, LOC105169064, LOC105169076, LOC105169104, LOC105169120, LOC105169128, LOC105169135, LOC105169146, LOC105169154, LOC105169182, LOC105169205, LOC105169263, LOC105169314, LOC105169350, LOC105169423, LOC105169430, LOC105169508, LOC105169510, LOC105169592, LOC105169596, LOC105169627, LOC105169630, LOC105169644, LOC105169649, LOC105169700,
LOC105169702, LOC105169753, LOC105169769, LOC105169772, LOC105169787, LOC105169815, LOC105169826, LOC105169839, LOC105169902, LOC105169921, LOC105170015, LOC105170037, LOC105170043, LOC105170073, LOC105170179, LOC105170205, LOC105170256, LOC105170264, LOC105170280, LOC105170289, LOC105170296, LOC105170316, LOC105170415, LOC105170420, LOC105170449,
LOC105170466, LOC105170468, LOC105170477, LOC105170595, LOC105170665, LOC105170668, LOC105170689, LOC105170693, LOC105170701, LOC105170726, LOC105170758, LOC105170777, LOC105170791, LOC105170809, LOC105170829, LOC105170834, LOC105170862, LOC105170883, LOC105170908, LOC105170918, LOC105170961, LOC105170995, LOC105171066, LOC105171070, LOC105171092,
LOC105171094, LOC105171100, LOC105171133, LOC105171171, LOC105171188, LOC105171199, LOC105171251, LOC105171257, LOC105171276, LOC105171280, LOC105171298, LOC105171399, LOC105171441, LOC105171501, LOC105171506, LOC105171518, LOC105171546, LOC105171669, LOC105171809, LOC105171850, LOC105171851, LOC105171908, LOC105171946, LOC105171993, LOC105172071,
LOC105172080, LOC105172154, LOC105172288, LOC105172306, LOC105172322, LOC105172323, LOC105172324, LOC105172325, LOC105172346, LOC105172385, LOC105172403, LOC105172424, LOC105172425, LOC105172448, LOC105172458, LOC105172481, LOC105172492, LOC105172510, LOC105172513, LOC105172520, LOC105172555, LOC105172575, LOC105172642, LOC105172643, LOC105172678,
LOC105172687, LOC105172746, LOC105172765, LOC105172771, LOC105172785, LOC105172904, LOC105172906, LOC105172926, LOC105172954, LOC105172955, LOC105172961, LOC105172971, LOC105172974, LOC105172996, LOC105172999, LOC105173034, LOC105173052, LOC105173106, LOC105173107, LOC105173121, LOC105173122, LOC105173152, LOC105173159, LOC105173161, LOC105173322,
LOC105173386, LOC105173464, LOC105173473, LOC105173478, LOC105173490, LOC105173528, LOC105173532, LOC105173548, LOC105173579, LOC105173582, LOC105173597, LOC105173665, LOC105173688, LOC105173709, LOC105173717, LOC105173736, LOC105173749, LOC105173750, LOC105173767, LOC105173785, LOC105173786, LOC105173789, LOC105173847, LOC105173918, LOC105173941,
LOC105173991, LOC105174052, LOC105174053, LOC105174100, LOC105174139, LOC105174142, LOC105174209, LOC105174227, LOC105174268, LOC105174309, LOC105174320, LOC105174342, LOC105174346, LOC105174401, LOC105174415, LOC105174456, LOC105174502, LOC105174531, LOC105174571, LOC105174586, LOC105174670, LOC105174681, LOC105174727, LOC105174728, LOC105174747,
LOC105174752, LOC105174756, LOC105174765, LOC105174769, LOC105174795, LOC105174812, LOC105174815, LOC105174823, LOC105174833, LOC105174839, LOC105174847, LOC105174851, LOC105174873, LOC105174882, LOC105174966, LOC105174974, LOC105174977, LOC105174978, LOC105175000, LOC105175011, LOC105175013, LOC105175014, LOC105175032, LOC105175059, LOC105175068,
LOC105175091, LOC105175132, LOC105175152, LOC105175221, LOC105175388, LOC105175402, LOC105175448, LOC105175489, LOC105175510, LOC105175521, LOC105175529, LOC105175555, LOC105175562, LOC105175582, LOC105175640, LOC105175645, LOC105175671, LOC105175683, LOC105175707, LOC105175734, LOC105175839, LOC105175845, LOC105175857, LOC105175859, LOC105175885,
LOC105175912, LOC105175926, LOC105175955, LOC105176057, LOC105176069, LOC105176189, LOC105176211, LOC105176246, LOC105176273, LOC105176307, LOC105176322, LOC105176389, LOC105176414, LOC105176443, LOC105176501, LOC105176519, LOC105176534, LOC105176552, LOC105176592, LOC105176599, LOC105176618, LOC105176638, LOC105176704, LOC105176718, LOC105176746,
LOC105176759, LOC105176763, LOC105176842, LOC105176845, LOC105176927, LOC105176932, LOC105176969, LOC105176981, LOC105177029, LOC105177092, LOC105177122, LOC105177129, LOC105177133, LOC105177139, LOC105177209, LOC105177289, LOC105177330, LOC105177337, LOC105177368, LOC105177373, LOC105177396, LOC105177437, LOC105177438, LOC105177456, LOC105177582,
LOC105177590, LOC105177623, LOC105177636, LOC105177655, LOC105177683, LOC105177690, LOC105177692, LOC105177713, LOC105177784, LOC105177800, LOC105177826, LOC105177841, LOC105177856, LOC105177867, LOC105177879, LOC105177907, LOC105177912, LOC105177942, LOC105177966, LOC105178031, LOC105178036, LOC105178088, LOC105178102, LOC105178182, LOC105178189,
LOC105178197, LOC105178238, LOC105178288, LOC105178289, LOC105178307, LOC105178309, LOC105178312, LOC105178336, LOC105178339, LOC105178350, LOC105178352, LOC105178404, LOC105178414, LOC105178432, LOC105178466, LOC105178513, LOC105178525, LOC105178550, LOC105178557, LOC105178599, LOC105178615, LOC105178633, LOC105178703, LOC105178768, LOC105178793,
LOC105178857, LOC105178861, LOC105178903, LOC105178922, LOC105178930, LOC105178959, LOC105179056, LOC105179059, LOC105179078, LOC105179090, LOC105179091, LOC105179098, LOC105179114, LOC105179116, LOC105179131, LOC105179168, LOC105179169, LOC105179171, LOC105179176, LOC105179183, LOC105179214, LOC105179256, LOC105179258, LOC105179307, LOC105179348,
LOC105179412, LOC105179415, LOC105179434, LOC105179454, LOC105179470, LOC105179490, LOC105179568, LOC105179612, LOC105179637, LOC105179678, LOC105179775, LOC105179790, LOC105179805, LOC105179812, LOC105179819, LOC105179835, LOC105179840, LOC105179849, LOC105179861, LOC105179896, LOC105179919, LOC105179934, LOC105179950, LOC105179980, LOC105179987,
LOC105180013, LOC105180082, LOC105180097, LOC105180198, LOC105180248, LOC105180265, LOC105180358, TRNAA-UGC, TRNAP-AGG, TRNAV-CAC, TRNAW-CCA
